UDP-alpha-D-glucuronate biosynthesis in Jannaschia seohaensis

Class: Nucleotide-sugar biosynthesis. Proteins placed by automatic annotation (unreviewed entries).

Sub-pathway: UDP-alpha-D-glucuronate from UDP-alpha-D-glucose
Step 1 of 1: UDP-glucose 6-dehydrogenase (EC 1.1.1.22). Genes: BCF38_11552 (A0A2Y9B2H1)
  UDP-alpha-D-glucose + 2 NAD(+) + H2O = UDP-alpha-D-glucuronate + 2 NADH + 3 H(+) [RHEA:23596]
